Organism: Glycine max
Source: MapMan bin assignment (MapMan store resource 533)

Genes assigned to this bin (2):
- LOC100789247 (mediator of RNA polymerase II transcription subunit 28)
- LOC100815419 (mediator of RNA polymerase II transcription subunit 28)

MapMan bin: RNA biosynthesis > RNA polymerase II-dependent transcription > transcription co-activation > MEDIATOR complex > head module > component MED28
Identifier: 15.3.4.4.1.9
Parent bin: RNA biosynthesis > RNA polymerase II-dependent transcription > transcription co-activation > MEDIATOR complex > head module
